Organism: Setaria italica
Source: MapMan bin assignment (PLAZA 5.0)

Genes assigned to this bin (2):
- Seita.2G266000
- Seita.6G221500

MapMan bin: Protein homeostasis > ubiquitin-proteasome system > 26S proteasome > 20S core particle > beta-type components > component beta type-6
Identifier: 19.2.5.1.2.6
Parent bin: Protein homeostasis > ubiquitin-proteasome system > 26S proteasome > 20S core particle > beta-type components
